Glycogen metabolism in Oryzias latipes

Class: Glycan biosynthesis. Proteins placed by automatic annotation (unreviewed entries).

Other members. Genes: phka2 (H2LER0), phka1a (H2M1Y9), phkb (H2MJU8)
